# Protein biosynthesis > organelle machinery > mitochondrial ribosome > large ribosomal subunit proteome > component mtRPL17

Organism: Trifolium pratense
Source: MapMan bin assignment (PLAZA 5.0)

Genes assigned to this bin (1):
- TPR.G34646

Identifier: 17.7.1.1.16
Parent bin: Protein biosynthesis > organelle machinery > mitochondrial ribosome > large ribosomal subunit proteome
